# Sulfur relay system - Oreochromis aureus (blue tilapia)
KEGG pathway oau04122
Organism: Oreochromis aureus (blue tilapia) (Eukaryotes > Animals > Fishes > other Teleostei)
Projected from a reference pathway through KEGG orthologs, so not all of it need apply to this organism.
Class: Genetic Information Processing > Folding, sorting and degradation

Interactions and regulation (reference wiring, genes placed by orthology):
* Key: -> activation, -| inhibition, => induced expression, =| repressed expression, --- binding, -+- dissociation, ..> indirect effect, -/- lost interaction, ... state change.
* nfs1 -> mpst/116312587 [TST]
* mpst/116312587 [TST] -> mocs3
* ctu1 -> ctu2
* nfs1 -> mocs3
* urm1 -> mocs3
* 116321281 [MOCS2B] --- mocs3; mocs2

Genes:
* 116312587: 3-mercaptopyruvate sulfurtransferase [K01011; EC 2.8.1.1, 2.8.1.2]
* mpst (116327848): 3-mercaptopyruvate sulfurtransferase [K01011; EC 2.8.1.1, 2.8.1.2]
* 116321281: molybdopterin synthase catalytic subunit [K03635; EC 2.8.1.12]
* nfs1 (116315064): cysteine desulfurase, mitochondrial [K04487; EC 2.8.1.7]
* mocs3 (116330600): adenylyltransferase and sulfurtransferase MOCS3 [K11996; EC 2.7.7.80, 2.8.1.11]
* urm1 (116312207): ubiquitin-related modifier 1 [K12161]
* ctu1 (116323336): cytoplasmic tRNA 2-thiolation protein 1 [K14168; EC 2.7.7.-]
* ctu2 (116332173): cytoplasmic tRNA 2-thiolation protein 2 isoform X1 [K14169]
* mocs2 (120432691): molybdopterin synthase sulfur carrier subunit [K21232]
